L-cysteine biosynthesis in Eulacestoma nigropectus

Class: Amino-acid biosynthesis. Proteins placed by automatic annotation (unreviewed entries).

Sub-pathway: L-cysteine from L-homocysteine and L-serine
Step 1 of 2: cystathionine beta-synthase (EC 4.2.1.22). Genes: Cbs_3 (EULNIG_R02283, A0A7K8CNX5)
  L-homocysteine + L-serine = L,L-cystathionine + H2O [RHEA:10112]
Step 2 of 2: cystathionine gamma-lyase (EC 4.4.1.1); homocysteine desulfhydrase (EC 4.4.1.2). Genes: Cth (EULNIG_R08495, A0A7K8DN57)
  L,L-cystathionine + H2O = 2-oxobutanoate + L-cysteine + NH4(+) [RHEA:14005]
  L-homoserine = 2-oxobutanoate + NH4(+) [RHEA:24923]
  L-homocysteine + H2O = 2-oxobutanoate + hydrogen sulfide + NH4(+) + H(+) [RHEA:14501]
  L-cysteine + H2O = hydrogen sulfide + pyruvate + NH4(+) + H(+) [RHEA:24931]
  L-selenocystathionine + H2O = L-selenocysteine + 2-oxobutanoate + NH4(+) [RHEA:31151]
